Organism: Digitaria exilis
Source: MapMan bin assignment (PLAZA 5.0)

Component (1):
Dexi6B01G0020200

Component (2):
Dexi5A01G0010700, Dexi5B01G0010970

MapMan bin: Nucleotide metabolism > purines > catabolism > NSH1-NSH2 nucleoside hydrolase heterodimer
Identifier: 6.1.5.3
Parent bin: Nucleotide metabolism > purines > catabolism
Child terms with annotated genes: Nucleotide metabolism > purines > catabolism > NSH1-NSH2 nucleoside hydrolase heterodimer > component NSH1 (1); Nucleotide metabolism > purines > catabolism > NSH1-NSH2 nucleoside hydrolase heterodimer > component NSH2 (2)
